# D-Amino acid metabolism - Deinococcus maricopensis
KEGG pathway dmr00470
Organism: Deinococcus maricopensis (Prokaryotes > Bacteria > Deinococcota > Deinococcus)
The steps and any description are KEGG's general ones. This genome's genes are matched to them by orthology.
Class: Metabolism > Metabolism of other amino acids

## Reactions
  L-Alanine <=> D-Alanine (R00401, EC 5.1.1.1). Catalysed by alanine racemase: Deima_2192.
  D-Alanine => D-Alanyl-D-alanine. ATP + 2 D-Alanine <=> ADP + Orthophosphate + D-Alanyl-D-alanine (R01150, EC 6.3.2.4). Catalysed by D-alanine-D-alanine ligase: Deima_2854.
  L-Aspartate <=> D-Aspartate (R00491, EC 5.1.1.13). Catalysed by aspartate racemase: Deima_0373.
  D-Glutamine => D-Glutamate. D-Glutamine + H2O <=> D-Glutamate + Ammonia (R01579, EC 3.5.1.2). Catalysed by phosphoribosylformylglycinamidine synthase subunit PurQ / glutaminase: Deima_2777.
  D-Glutamate => UDP-N-acetylmuramoyl-L-alanyl-D-glutamate. ATP + UDP-N-acetylmuramoyl-L-alanine + D-Glutamate <=> ADP + Orthophosphate + UDP-N-acetylmuramoyl-L-alanyl-D-glutamate (R02783, EC 6.3.2.9). Catalysed by UDP-N-acetylmuramoylalanine--D-glutamate ligase: Deima_1651.
  N-Acetyl-D-glutamate <=> N-Acetyl-L-glutamate (R13097, EC 5.1.1.25). Catalysed by L-Ala-D/L-Glu epimerase / N-acetyl-D-glutamate racemase: Deima_1762.
  L-Glutamate <=> D-Glutamate (R00260, EC 5.1.1.3). Catalysed by glutamate racemase: Deima_2417.
  D-Cysteine => Pyruvate. D-Cysteine + H2O <=> Hydrogen sulfide + Ammonia + Pyruvate (R01874, EC 4.4.1.15). Catalysed by D-cysteine desulfhydrase: Deima_0374.
  meso-2,6-Diaminoheptanedioate => L-Lysine. meso-2,6-Diaminoheptanedioate <=> L-Lysine + CO2 (R00451, EC 4.1.1.20). Catalysed by diaminopimelate decarboxylase: Deima_2660.
